Organism: Oryza sativa Japonica Group
Source: MapMan bin assignment (MapMan store resource 541)

Genes assigned to this bin (1):
- LOC4342702 (dolichyl-diphosphooligosaccharide--protein glycosyltransferase 48 kDa subunit-like)

MapMan bin: Protein modification > glycosylation > N-linked glycosylation > oligosaccharyl transferase (OST) complex > component DGL1
Identifier: 18.1.1.5.5
Parent bin: Protein modification > glycosylation > N-linked glycosylation > oligosaccharyl transferase (OST) complex
